Zymosterol biosynthesis in Danionella cerebrum

Class: Steroid biosynthesis. Proteins placed by automatic annotation (unreviewed entries).

Sub-pathway: zymosterol from lanosterol
Step 5 of 6: 3beta-hydroxysteroid 3-dehydrogenase (EC 1.1.1.270); 17beta-estradiol 17-dehydrogenase (EC 1.1.1.62); 3beta-(or 20alpha)-hydroxysteroid dehydrogenase (EC 1.1.1.210). Genes: DNTS_005777 (A0A553PIX1)
  a 3beta-hydroxysteroid + NADP(+) = a 3-oxosteroid + NADPH + H(+) [RHEA:34787]
  3-dehydro-4alpha-methylzymosterol + NADPH + H(+) = 4alpha-methylzymosterol + NADP(+) [RHEA:36379]
  4alpha-methyl-5alpha-cholest-8-en-3-one + NADPH + H(+) = 4alpha-methyl-5alpha-cholest-8-en-3beta-ol + NADP(+) [RHEA:46832]
  17beta-estradiol + NADP(+) = estrone + NADPH + H(+) [RHEA:24616]
  5alpha-cholest-8-en-3-one + NADPH + H(+) = 5alpha-cholest-8-en-3beta-ol + NADP(+) [RHEA:46852]
  zymosterone + NADPH + H(+) = zymosterol + NADP(+) [RHEA:33459]
  5alpha-androstane-3beta,17beta-diol + NADP(+) = 17beta-hydroxy-5alpha-androstan-3-one + NADPH + H(+) [RHEA:16297]
  4alpha-methyl-5alpha-cholest-7-en-3beta-ol + NADP(+) = 4alpha-methyl-5alpha-cholest-7-en-3-one + NADPH + H(+) [RHEA:18409]
Step 5 of 6: 3beta-hydroxysteroid 3-dehydrogenase (EC 1.1.1.270); 17beta-estradiol 17-dehydrogenase (EC 1.1.1.62); 3beta-(or 20alpha)-hydroxysteroid dehydrogenase (EC 1.1.1.210). Genes: DNTS_005777 (A0A553PIX3)
  a 3beta-hydroxysteroid + NADP(+) = a 3-oxosteroid + NADPH + H(+) [RHEA:34787]
  3-dehydro-4alpha-methylzymosterol + NADPH + H(+) = 4alpha-methylzymosterol + NADP(+) [RHEA:36379]
  5alpha-cholest-8-en-3-one + NADPH + H(+) = 5alpha-cholest-8-en-3beta-ol + NADP(+) [RHEA:46852]
  zymosterone + NADPH + H(+) = zymosterol + NADP(+) [RHEA:33459]
  4alpha-methyl-5alpha-cholest-8-en-3-one + NADPH + H(+) = 4alpha-methyl-5alpha-cholest-8-en-3beta-ol + NADP(+) [RHEA:46832]
  17beta-estradiol + NADP(+) = estrone + NADPH + H(+) [RHEA:24616]
  5alpha-androstane-3beta,17beta-diol + NADP(+) = 17beta-hydroxy-5alpha-androstan-3-one + NADPH + H(+) [RHEA:16297]
  4alpha-methyl-5alpha-cholest-7-en-3beta-ol + NADP(+) = 4alpha-methyl-5alpha-cholest-7-en-3-one + NADPH + H(+) [RHEA:18409]
